Organism: Glycine max
Source: MapMan bin assignment (PLAZA 5.0)

Genes assigned to this bin (4):
LOC100800820 MIPS4 LOC106797152 MIPS

MapMan bin: Multi-process regulation > phosphatidylinositol and inositol phosphate system > biosynthesis > myo-inositol-1-phosphate synthase (MIPS)
Identifier: 27.5.1.3
Parent bin: Multi-process regulation > phosphatidylinositol and inositol phosphate system > biosynthesis
